Organism: Zea mays
Source: MapMan bin assignment (MapMan store resource 537)

Genes assigned to this bin (1):
- LOC103626154 (flotillin-like protein 1)

MapMan bin: Vesicle trafficking > endocytic trafficking > clathrin-independent machinery > adapter protein (Flotillin)
Identifier: 22.3.4.1
Parent bin: Vesicle trafficking > endocytic trafficking > clathrin-independent machinery
